Translation factors in Sulfurimicrobium lacus skT11

Genome GCF_011764585.1 (Betaproteobacteria); 13 of 21 orthologous groups present.

- SUI1, Translation initiation factor 1 (eIF-1/SUI1) (COG0023): SKTS_RS03055 (WP_173060145.1, 120 aa)
- TufA, Translation elongation factor EF-Tu, a GTPase (COG0050): SKTS_RS02725 (WP_173059960.1, 396 aa)
- Pth, Peptidyl-tRNA hydrolase (COG0193; EC 3.1.1.29): SKTS_RS07400 (WP_173062554.1, 589 aa), SKTS_RS17410 (WP_173068092.1, 194 aa)
  an N-acyl-L-alpha-aminoacyl-tRNA + H2O = an N-acyl-L-amino acid + a tRNA + H(+)
- PrfA, Protein chain release factor RF1 (COG0216): SKTS_RS14810 (WP_173066672.1, 360 aa)
- Efp, Translation elongation factor P (EF-P)/translation initiation factor 5A (eIF-5A) (COG0231): SKTS_RS06260 (WP_173061885.1, 186 aa)
- Tsf, Translation elongation factor EF-Ts (COG0264): SKTS_RS05535 (WP_173061491.1, 292 aa)
- InfC, Translation initiation factor IF-3 (COG0290): SKTS_RS12225 (WP_173069215.1, 172 aa)
- InfA, Translation initiation factor IF-1 (COG0361): SKTS_RS02905 (WP_173060061.1, 72 aa)
- FusA, Translation elongation factor EF-G, a GTPase (COG0480): SKTS_RS02785 (WP_173059993.1, 697 aa)
- InfB, Translation initiation factor IF-2, a GTPase (COG0532): SKTS_RS12835 (WP_173065636.1, 911 aa)
- PrfB, Protein chain release factor PrfB (COG1186): SKTS_RS13405 (WP_173065924.1, 367 aa), SKTS_RS14530 (WP_173066520.1, 138 aa)
- SelB, Selenocysteine-specific translation elongation factor SelB (COG3276): SKTS_RS14115 (WP_173066291.1, 635 aa)
- PrfC, Peptide chain release factor RF-3 (COG4108): SKTS_RS13640 (WP_173066048.1, 524 aa)
Not found in this genome: SUI2 (COG1093), GCD2 (COG1184), eRF1 (COG1503), GCD7 (COG1601), TIF6 (COG1976), EFB1 (COG2092), TEF1 (COG5256), GCD11 (COG5257)
